Organism: Mus musculus (translated from human by orthology)
Evidence: text mining, prediction, high-throughput screens or automatic expansion of pathway diagrams; not curated as such by hand

Text-mined or predicted regulation:
1. Transcription factors without a cited paper, each regulates transcription of [this gene product]: Ctcf [PAZAR, DoRothEA confidence D]

Target: Asb16
Identifier: Q8VHS5
Protein name: Ankyrin repeat and SOCS box protein 16